# Pentose and glucuronate interconversions - Candidatus Planktophila vernalis
KEGG pathway pvn00040
Organism: Candidatus Planktophila vernalis (Prokaryotes > Bacteria > Actinomycetota > Planktophila)
Genes are placed on KEGG's reference pathway by orthology. The organism may not use every step.
Class: Metabolism > Carbohydrate metabolism

Reactions
  UDP-glucose <=> UDP-glucuronate. UDP-glucose + H2O + 2 NAD+ <=> UDP-glucuronate + 2 NADH + 2 H+ (R00286, EC 1.1.1.22). Catalysed by UDPglucose 6-dehydrogenase: A7sIIA15_05680.
  D-Xylulose <=> D-Xylulose 5-phosphate. ATP + D-Xylulose <=> ADP + D-Xylulose 5-phosphate (R01639, EC 2.7.1.17). Catalysed by xylulokinase: A7sIIA15_04430.
  D-Xylose <=> D-Xylulose (R01432, EC 5.3.1.5). Catalysed by xylose isomerase: A7sIIA15_01540.
  D-Ribulose 5-phosphate <=> D-Xylulose 5-phosphate (R01529, EC 5.1.3.1). Catalysed by ribulose-phosphate 3-epimerase: A7sIIA15_03510, A7sIIA15_03525.
